IMP biosynthesis via salvage pathway in Pheucticus melanocephalus

Class: Purine metabolism. Proteins placed by automatic annotation (unreviewed entries).

Sub-pathway: IMP from hypoxanthine
Step 1 of 1: hypoxanthine phosphoribosyltransferase (EC 2.4.2.8). Genes: Prtfdc1 (PHEMEL_R05344, A0A7K7CYU6)
  IMP + diphosphate = hypoxanthine + 5-phospho-alpha-D-ribose 1-diphosphate [RHEA:17973]

Not placed at a step:
Other members. Genes: Ampd3 (PHEMEL_R04858, A0A7K7DG85), Ampd1 (PHEMEL_R03517, A0A7K7DI28), Ampd2_0 (PHEMEL_R07889, A0A7K7DR19)
